NAD(+) biosynthesis in Helobdella robusta

Class: Cofactor biosynthesis. Proteins placed by automatic annotation (unreviewed entries).

Sub-pathway: nicotinamide D-ribonucleotide from 5-phospho-alpha-D-ribose 1-diphosphate and nicotinamide
Step 1 of 1: nicotinamide phosphoribosyltransferase (EC 2.4.2.12). Genes: 20214103 (T1FZ55)
  beta-nicotinamide D-ribonucleotide + diphosphate = 5-phospho-alpha-D-ribose 1-diphosphate + nicotinamide + H(+) [RHEA:16149]

Sub-pathway: nicotinate D-ribonucleotide from nicotinate
Step 1 of 1: nicotinate phosphoribosyltransferase (EC 6.3.4.21). Genes: 20195340 (T1EFI8)
  5-phospho-alpha-D-ribose 1-diphosphate + nicotinate + ATP + H2O = nicotinate beta-D-ribonucleotide + ADP + phosphate + diphosphate [RHEA:36163]

Sub-pathway: quinolinate from L-kynurenine
Step 1 of 3: kynurenine 3-monooxygenase (EC 1.14.13.9). Genes: 20194561 (T1EDA9)
  L-kynurenine + NADPH + O2 + H(+) = 3-hydroxy-L-kynurenine + NADP(+) + H2O [RHEA:20545]
Step 2 of 3: kynureninase (EC 3.7.1.3). Genes: 20211009 (T1FQB2)
  3-hydroxy-L-kynurenine + H2O = 3-hydroxyanthranilate + L-alanine + H(+) [RHEA:25143]
  L-kynurenine + H2O = anthranilate + L-alanine + H(+) [RHEA:16813]

Sub-pathway: nicotinate D-ribonucleotide from quinolinate
Step 1 of 1: nicotinate-nucleotide diphosphorylase (carboxylating) (EC 2.4.2.19). Genes: 20197495 (T1ELP5)
  nicotinate beta-D-ribonucleotide + CO2 + diphosphate = quinolinate + 5-phospho-alpha-D-ribose 1-diphosphate + 2 H(+) [RHEA:12733]

Sub-pathway: deamido-NAD(+) from nicotinate D-ribonucleotide
Step 1 of 1: nicotinate-nucleotide adenylyltransferase (EC 2.7.7.18); nicotinamide-nucleotide adenylyltransferase (EC 2.7.7.1). Genes: 20195412 (T1EFR0)
  nicotinate beta-D-ribonucleotide + ATP + H(+) = deamido-NAD(+) + diphosphate [RHEA:22860]
  beta-nicotinamide D-ribonucleotide + ATP + H(+) = diphosphate + NAD(+) [RHEA:21360]

Sub-pathway: NAD(+) from deamido-NAD(+) (L-Gln route)
Step 1 of 1: NAD(+) synthase (glutamine-hydrolyzing) (EC 6.3.5.1). Genes: 20211971 (T1FT24)
  deamido-NAD(+) + L-glutamine + ATP + H2O = L-glutamate + AMP + diphosphate + NAD(+) + H(+) [RHEA:24384]
